L-ascorbate biosynthesis in Tetracentron sinense

Class: Cofactor biosynthesis. Proteins placed by automatic annotation (unreviewed entries).

Member: L-gulonolactone oxidase (EC 1.1.3.8). Genes: HHK36_029249 (A0A834YIV3), HHK36_014143 (A0A834Z7E8)
  L-gulono-1,4-lactone + O2 = L-ascorbate + H2O2 + H(+) [RHEA:32363]
Other members. Genes: HHK36_019598 (A0A834Z070)
